# Protein translocation > chloroplast > inner envelope Sec2 post-import insertion system > component SecY2

Organism: Selaginella moellendorffii
Source: MapMan bin assignment (PLAZA 5.0)

Genes assigned to this bin (2):
- SMO275G0046
- SMO367G0256

Identifier: 23.1.4.2
Parent bin: Protein translocation > chloroplast > inner envelope Sec2 post-import insertion system
